Aromatic amino acid biosynthesis in arsenite-oxidising bacterium NT-25

Genome GCA_902502875.2 (Alphaproteobacteria); 17 of 23 orthologous groups present.

- AroG2, 3-deoxy-D-arabino-heptulosonate 7-phosphate (DAHP) synthase (COG3200; EC 2.5.1.54): RNT25_02269 (CAD6610156.1, 457 aa)
- AroB, 3-dehydroquinate synthetase (COG0337; EC 4.2.3.4): RNT25_03731 (CAD6618902.1, 377 aa)
- AroQ, 3-dehydroquinate dehydratase (COG0757; EC 4.2.1.10): RNT25_00721 (CAD6600012.1, 146 aa), RNT25_01705 (CAD6605662.1, 145 aa)
- AroE, Shikimate 5-dehydrogenase (COG0169; EC 1.1.1.25): RNT25_00716 (CAD6599954.1, 299 aa), RNT25_00749 (CAD6600307.1, 281 aa), RNT25_04110 (CAD6620954.1, 285 aa)
- AroK, Shikimate kinase (COG0703; EC 2.7.1.71): RNT25_03732 (CAD6618908.1, 197 aa)
- AroA, 5-enolpyruvylshikimate-3-phosphate synthase (COG0128; EC 2.5.1.19): RNT25_00144 (CAD6595846.1, 455 aa)
- AroC, Chorismate synthase (COG0082; EC 4.2.3.5): RNT25_00900 (CAD6601563.1, 365 aa)
- PheA, Chorismate mutase (COG1605; EC 5.4.99.5): RNT25_03837 (CAD6619611.1, 104 aa)
- PheA2, Prephenate dehydratase (COG0077; EC 4.2.1.51): RNT25_00166 (CAD6595934.1, 287 aa)
- TyrA, Prephenate dehydrogenase (COG0287; EC 1.3.1.12): RNT25_03715 (CAD6618808.1, 309 aa)
- TrpE, Anthranilate/para-aminobenzoate synthases component I (COG0147): RNT25_02725 (CAD6614841.1, 729 aa), RNT25_03060 (CAD6616196.1, 386 aa)
- PabA, Anthranilate/para-aminobenzoate synthase component II (glutamine amidotransferase) (COG0512): RNT25_02725 (CAD6614841.1, 729 aa)
- TrpD, Anthranilate phosphoribosyltransferase glycosyltransferase domain (COG0547; EC 2.4.2.18): RNT25_02138 (CAD6608714.1, 338 aa)
- TrpF, Phosphoribosylanthranilate isomerase (COG0135; EC 5.3.1.24): RNT25_04125 (CAD6620984.1, 218 aa)
- TrpC, Indole-3-glycerol phosphate synthase (COG0134; EC 4.1.1.48): RNT25_02137 (CAD6608703.1, 272 aa)
- TrpA, Tryptophan synthase alpha chain (COG0159; EC 4.2.1.20): RNT25_04127 (CAD6620988.1, 279 aa)
- TrpB, Tryptophan synthase beta chain (COG0133; EC 4.2.1.20): RNT25_04126 (CAD6620986.1, 406 aa)
Not found in this genome: AroGA (COG2876), AroG1 (COG0722), AroD (COG0710), AroK2 (COG1685), AroH (COG4401), TrpB2 (COG1350)
